# Aminobenzoate degradation - Nocardia terpenica
KEGG pathway ntp00627
Organism: Nocardia terpenica (Prokaryotes > Bacteria > Actinomycetota > Nocardia)
Genes are placed on KEGG's reference pathway by orthology. The organism may not use every step.
Class: Metabolism > Xenobiotics biodegradation and metabolism

Reactions
- Anthranilate => Anthraniloyl-CoA. ATP + Anthranilate + CoA <=> AMP + Diphosphate + Anthraniloyl-CoA (R00982, EC 6.2.1.32). Catalysed by 2-aminobenzoate-CoA ligase: CRH09_09690, CRH09_29855.
- Anthraniloyl-CoA => 2-Amino-5-oxocyclohex-1-enecarbonyl-CoA. Anthraniloyl-CoA + Oxygen + 2 NADH + 2 H+ <=> 2-Amino-5-oxocyclohex-1-enecarbonyl-CoA + H2O + 2 NAD+ (R03998, EC 1.14.13.40). Catalysed by anthraniloyl-CoA monooxygenase: CRH09_09700, CRH09_29850.
- Anthraniloyl-CoA => 2-Amino-5-oxocyclohex-1-enecarbonyl-CoA. Anthraniloyl-CoA + Oxygen + 2 NADPH + 2 H+ <=> 2-Amino-5-oxocyclohex-1-enecarbonyl-CoA + H2O + 2 NADP+ (R03999, EC 1.14.13.40). Catalysed by anthraniloyl-CoA monooxygenase: CRH09_09700, CRH09_29850.
- Benzoyl phosphate => Benzoate. Benzoyl phosphate + H2O <=> Benzoate + Orthophosphate (R01421, EC 3.6.1.7). Catalysed by acylphosphatase: CRH09_28165.
- 4-Hydroxybenzaldehyde => 4-Hydroxybenzoate. 4-Hydroxybenzaldehyde + NAD+ + H2O <=> 4-Hydroxybenzoate + NADH + H+ (R01293, EC 1.2.1.28). Catalysed by benzaldehyde dehydrogenase (NAD): CRH09_31995.
- 4-Hydroxyphenylglyoxylate => 4-Hydroxybenzaldehyde. 4-Hydroxyphenylglyoxylate <=> 4-Hydroxybenzaldehyde + CO2 (R02672, EC 4.1.1.7). Catalysed by benzoylformate decarboxylase: CRH09_31725.
- alpha-Oxo-benzeneacetic acid => Benzaldehyde. alpha-Oxo-benzeneacetic acid <=> Benzaldehyde + CO2 (R01764, EC 4.1.1.7). Catalysed by benzoylformate decarboxylase: CRH09_31725.
- Benzaldehyde => Benzoate. Benzaldehyde + NAD+ + H2O <=> Benzoate + NADH + H+ (R01419, EC 1.2.1.28). Catalysed by benzaldehyde dehydrogenase (NAD): CRH09_31995.
- Crotonoyl-CoA => (S)-3-Hydroxybutanoyl-CoA. (S)-3-Hydroxybutanoyl-CoA <=> Crotonoyl-CoA + H2O (R03026, EC 4.2.1.17). Catalysed by enoyl-CoA hydratase: CRH09_06835, CRH09_09450, CRH09_24410, CRH09_28830.
- Thiobenzamide => Thiobenzamide S-oxide. Thiobenzamide + Oxygen + NADPH + H+ <=> Thiobenzamide S-oxide + NADP+ + H2O (R07836, EC 1.14.13.-). Catalysed by monooxygenase: CRH09_07525, CRH09_16870.
- Thiobenzamide S-oxide => Thiobenzamide S,S-dioxide. Thiobenzamide S-oxide + NADPH + H+ + Oxygen <=> Thiobenzamide S,S-dioxide + NADP+ + H2O (R07837, EC 1.14.13.-). Catalysed by monooxygenase: CRH09_07525, CRH09_16870.
- Benzonitrile => Benzoate. Benzonitrile + 2 H2O <=> Benzoate + Ammonia (R05591, EC 3.5.5.1). Catalysed by nitrilase: CRH09_29555.
- Benzamide => Benzoate. Benzamide + H2O <=> Benzoate + Ammonia (R05590, EC 3.5.1.4). Catalysed by amidase: CRH09_02835, CRH09_08590, CRH09_10935, CRH09_23135, CRH09_23725, CRH09_23810.
- 5-Carboxyvanillic acid => Vanillate. 5-Carboxyvanillic acid <=> Vanillate + CO2 (R09278). Catalysed by 5-carboxyvanillate decarboxylase: CRH09_19415.

Other genes on the map
- CRH09_15840: p-hydroxycinnamoyl CoA hydratase/lyase [K18383; EC 4.1.2.61]

Compounds on the reference map, across all species
Catechol; Anthranilate; Phenol; 4-Hydroxybenzoate; Benzoate; 2,3-Dihydroxybenzoate; 3,4-Dihydroxybenzoate; Benzaldehyde; Aniline; Feruloyl-CoA; p-Benzoquinone; Benzoyl-CoA; Hydroquinone; 4-Aminobenzoate; 3-Hydroxyanthranilate; 4-Hydroxybenzaldehyde; 4-Hydroxy-3-methoxy-benzaldehyde; 4-Nitrophenol; Crotonoyl-CoA; 1,2,3-Trihydroxybenzene; (S)-3-Hydroxybutanoyl-CoA; Gallate; Ferulate; o-Methoxyphenol; (R)-Mandelate; (S)-Mandelate; 2-Aminophenol; alpha-Oxo-benzeneacetic acid; Phloroglucinol; 2-Maleylacetate; 4-Nitrocatechol; Anthraniloyl-CoA; 4-Hydroxyaniline; Hydroxylaminobenzene; Phenolic phosphate; Benzene-1,2,4-triol; 4-Hydroxybenzoyl-CoA; (S)-4-Hydroxymandelate; 4-Nitrophenyl phosphate; 4-Hydroxyphenylglyoxylate; 2-Pyrone-4,6-dicarboxylate; 2-Aminomuconate semialdehyde; (1E)-4-Oxobut-1-ene-1,2,4-tricarboxylate; 4-Carboxy-2-hydroxymuconate semialdehyde; 2-Amino-5-oxocyclohex-1-enecarbonyl-CoA; 3-O-Methylgallate; Benzoyl phosphate; Vanillyl alcohol; 4-Aminobenzenesulfonate; Terephthalate; Parathion; Aminoparathion; Paraoxon; Diethylthiophosphoric acid; Diethylphosphoric acid; Vanillate; 4-Carboxy-4'-sulfoazobenzene; 4-Sulfocatechol; 3-Sulfomuconate; 4-Sulfolactone; Dihydrophloroglucinol; Nitrobenzene; Nitrosobenzene; 2-Hydroxy-1,4-benzoquinone; (R)-Mandelamide; 4-Hydroxy-3-methoxyphenyl-beta-hydroxypropanoyl-CoA; 1,4-Cyclohexanedione; Benzonitrile; Benzamide; Syringic acid; 3-Nitrophenol; 3-Hydroxyaminophenol; Aminohydroquinone; Phenylboronic acid; o-Nitrobenzoate; o-Hydroxylaminobenzoate; Cyclopropanecarboxylate; Cyclopropanecarboxyl-CoA; 3-Hydroxy-5-oxohexanoate; 3-Hydroxy-5-oxohexanoyl-CoA; Thiobenzamide; Thiobenzamide S-oxide; Thiobenzamide S,S-dioxide; 5-Carboxyvanillic acid; 4-Carboxy-2-hydroxy-6-methoxy-6-oxohexa-2,4-dienoate; 5,5'-Dehydrodivanillate; 2,2',3-Trihydroxy-3'-methoxy-5,5'-dicarboxybiphenyl; 4-[2-(5-Carboxy-2-hydroxy-3-methoxyphenyl)-2-oxoethylidene]-2-hydroxy-2-pentenedioate; 4-Aminocatechol; 4-Nitrobenzoate; 4-Hydroxylaminobenzoate

Related pathways
- Benzoate degradation; Tryptophan metabolism
